# Ribosome biogenesis in eukaryotes - Perognathus longimembris pacificus (Pacific pocket mouse)
KEGG pathway plop03008
Organism: Perognathus longimembris pacificus (Pacific pocket mouse) (Eukaryotes > Animals > Mammals > Rodents)
Derived from the reference map by orthology, which does not show that the pathway is active here.
Class: Genetic Information Processing > Translation

Ribosomes are the cellular factories responsible for making proteins. In eukaryotes, ribosome biogenesis involves the production and correct assembly of four rRNAs and about 80 ribosomal proteins. It requires hundreds of factors not present in the mature particle. In the absence of these proteins, ribosome biogenesis is stalled and cell growth is terminated even under optimal growth conditions. The primary pre-rRNA transcript is assembled into the 90S pre-ribosome, which contains both 40S and 60S assembly factors. Within this complex, the pre-rRNA is cleaved. pre-60S ribosomes are subjected to several sequential processing steps in the nucleoplasm involving numerous assembly intermediates before it is exported to the cytoplasm and matured into the 60S ribosomal subunit. The pre-40S ribosome is matured to the small ribosomal subunit in the cytoplasm by cleavage.

[Genes]
- Mphosph10 (125338635): U3 small nucleolar ribonucleoprotein protein MPP10 [K14559]
- Pop4 (125338709): ribonuclease P protein subunit p29 isoform X1 [K03538; EC 3.1.26.5]
- Fbl (125338715): rRNA 2'-O-methyltransferase fibrillarin [K14563; EC 2.1.1.-]
- Sbds (125338737): ribosome maturation protein SBDS [K14574]
- Wdr36 (125339892): WD repeat-containing protein 36 [K14554]
- Riok2 (125339984): serine/threonine-protein kinase RIO2 [K07179; EC 2.7.11.1]
- Tcof1 (125340171): treacle protein [K14562]
- Nop10 (125340618): H/ACA ribonucleoprotein complex subunit 3 [K11130]
- Tbl3 (125340916): transducin beta-like protein 3 [K14555]
- Afg2a (125341648): ATPase family protein 2 homolog isoform X1 [K14575]
- Gar1 (125341723): H/ACA ribonucleoprotein complex subunit 1 [K11128]
- Fbll1 (125342024): rRNA/tRNA 2'-O-methyltransferase fibrillarin-like protein 1 [K14563; EC 2.1.1.-]
- Nhp2 (125342203): H/ACA ribonucleoprotein complex subunit 2 [K11129]
- 125342253: 5.8S ribosomal RNA [K01986]
- 125342264: 5.8S ribosomal RNA [K01986]
- 125342265: 18S ribosomal RNA [K01979]
- 125342266: 18S ribosomal RNA [K01979]
- 125342267: 18S ribosomal RNA [K01979]
- 125342269: 28S ribosomal RNA [K01982]
- 125342270: 5.8S ribosomal RNA [K01986]
- 125342405: adenylate kinase isoenzyme 6-like [K18532; EC 2.7.4.3]
- Xrn1 (125342647): 5'-3' exoribonuclease 1 isoform X1 [K12618; EC 3.1.13.-]
- 125343006: nuclear RNA export factor 5-like [K14284]
- 125343011: nuclear RNA export factor 2-like [K14284]
- 125343012: nuclear RNA export factor 2-like [K14284]
- Dkc1 (125343292): H/ACA ribonucleoprotein complex subunit DKC1 [K11131; EC 5.4.99.-]
- Gnl3l (125343547): guanine nucleotide-binding protein-like 3-like protein [K14538]
- Utp14a (125343692): U3 small nucleolar RNA-associated protein 14 homolog A isoform X1 [K14567]
- Nxt2 (125344149): NTF2-related export protein 2 isoform X1 [K14285]
- Nxf3 (125344300): nuclear RNA export factor 3 [K14284]
- 125344616: 5.8S ribosomal RNA [K01986]
- 125344618: 28S ribosomal RNA [K01982]
- 125344619: 5.8S ribosomal RNA [K01986]
- 125344620: 18S ribosomal RNA [K01979]
- 125344621: 18S ribosomal RNA [K01979]
- 125344622: 28S ribosomal RNA [K01982]
- 125344623: 5.8S ribosomal RNA [K01986]
- 125344625: 5.8S ribosomal RNA [K01986]
- 125344626: 18S ribosomal RNA [K01979]
- 125344627: 18S ribosomal RNA [K01979]
- 125344628: 28S ribosomal RNA [K01982]
- 125344678: 5S ribosomal RNA [K01981]
- 125344779: 5S ribosomal RNA [K01981]
- 125344780: 5S ribosomal RNA [K01981]
- 125344781: 5S ribosomal RNA [K01981]
- 125344782: 5S ribosomal RNA [K01981]
- 125344783: 5S ribosomal RNA [K01981]
- 125344784: 5S ribosomal RNA [K01981]
- 125344785: 5S ribosomal RNA [K01981]
- 125344787: 5S ribosomal RNA [K01981]
- 125344788: 5S ribosomal RNA [K01981]
- 125344789: 5S ribosomal RNA [K01981]
- 125344796: 5.8S ribosomal RNA [K01986]
- 125344797: 18S ribosomal RNA [K01979]
- 125344798: 28S ribosomal RNA [K01982]
- 125344845: 5.8S ribosomal RNA [K01986]
- 125344847: 18S ribosomal RNA [K01979]
- 125344848: 28S ribosomal RNA [K01982]
- 125344949: 5.8S ribosomal RNA [K01986]
- 125344968: 5.8S ribosomal RNA [K01986]
- 125344969: 18S ribosomal RNA [K01979]
- 125344970: 28S ribosomal RNA [K01982]
- 125345103: LOW QUALITY PROTEIN: rRNA\/tRNA 2'-O-methyltransferase fibrillarin-like protein 1 [K14563; EC 2.1.1.-]
- 125345180: 5.8S ribosomal RNA [K01986]
- 125345181: 28S ribosomal RNA [K01982]
- 125345329: nuclear RNA export factor 2-like [K14284]
- 125345543: 5.8S ribosomal RNA [K01986]
- 125345544: 28S ribosomal RNA [K01982]
- 125345545: 28S ribosomal RNA [K01982]
- 125345546: 5.8S ribosomal RNA [K01986]
- 125345547: 18S ribosomal RNA [K01979]
- 125345549: 18S ribosomal RNA [K01979]
- 125345550: 18S ribosomal RNA [K01979]
- 125345624: 5.8S ribosomal RNA [K01986]
- 125345625: 18S ribosomal RNA [K01979]
- 125345626: 18S ribosomal RNA [K01979]
- 125345627: 28S ribosomal RNA [K01982]
- 125345634: 5.8S ribosomal RNA [K01986]
- 125345635: 18S ribosomal RNA [K01979]
- 125345636: 28S ribosomal RNA [K01982]
- 125345638: 28S ribosomal RNA [K01982]
- 125345639: 28S ribosomal RNA [K01982]
- 125345640: 5.8S ribosomal RNA [K01986]
- 125345641: 5.8S ribosomal RNA [K01986]
- 125345642: 18S ribosomal RNA [K01979]
- 125345643: 18S ribosomal RNA [K01979]
- Rpp30 (125346288): ribonuclease P protein subunit p30 [K03539; EC 3.1.26.5]
- Bms1 (125346561): ribosome biogenesis protein BMS1 homolog [K14569]
- 125346857: U3 small nucleolar ribonucleoprotein protein IMP4-like [K14561]
- Rbm28 (125347108): RNA-binding protein 28 [K14573]
- 125347367: 5S ribosomal RNA [K01981]
- 125347476: 5S ribosomal RNA [K01981]
- 125347482: 5S ribosomal RNA [K01981]
- 125347494: 5S ribosomal RNA [K01981]
- 125347505: 5S ribosomal RNA [K01981]
- 125347875: GTP-binding nuclear protein Ran-like [K07936]
- Pop5 (125347969): ribonuclease P/MRP protein subunit POP5 [K03537; EC 3.1.26.5]
- 125348399: U3 small nucleolar RNA-associated protein 14 homolog A-like [K14567]
- Rexo1 (125348487): RNA exonuclease 1 homolog [K14570; EC 3.1.-.-]
- Ran (125349228): GTP-binding nuclear protein Ran [K07936]
- Rexo2 (125349591): oligoribonuclease, mitochondrial [K13288; EC 3.1.-.-]
- Nop58 (125350390): nucleolar protein 58 isoform X1 [K14565]
- Wdr75 (125350476): WD repeat-containing protein 75 [K14552]
- Imp4 (125350811): U3 small nucleolar ribonucleoprotein protein IMP4 [K14561]
- Pwp2 (125351414): periodic tryptophan protein 2 homolog [K14558]
- 125351514: NTF2-related export protein 2-like [K14285]
- Lsg1 (125351855): large subunit GTPase 1 homolog [K14539; EC 3.6.1.-]
- Nmd3 (125352008): 60S ribosomal export protein NMD3 [K07562]
- 125352123: small nucleolar RNA U3 [K14483]
- 125352124: small nucleolar RNA U3 [K14483]
- Csnk2b (125352809): casein kinase II subunit beta [K03115]
- Riok1 (125353088): serine/threonine-protein kinase RIO1 [K07178; EC 2.7.11.1]
- Rpp40 (125353111): ribonuclease P protein subunit p40 [K14530; EC 3.1.26.5]
- Nxt1 (125353193): NTF2-related export protein 1 [K14285]
- Xrn2 (125353196): 5'-3' exoribonuclease 2 isoform X1 [K12619; EC 3.1.13.-]
- Nop56 (125353326): nucleolar protein 56 [K14564]
- Csnk2a1 (125353343): casein kinase II subunit alpha [K03097; EC 2.7.11.1]
- Eif6 (125353411): eukaryotic translation initiation factor 6 [K03264]
- Gnl2 (125354934): nucleolar GTP-binding protein 2 [K14537]
- Pop7 (125355055): ribonuclease P protein subunit p20 [K14527; EC 3.1.26.5]
- Wdr3 (125355473): WD repeat-containing protein 3 isoform X1 [K14556]
- 125355848: small nucleolar RNA U3 [K14483]
- 125355849: small nucleolar RNA U3 [K14483]
- 125355850: small nucleolar RNA U3 [K14483]
- Xpo1 (125356409): exportin-1 [K14290]
- Wdr43 (125356601): WD repeat-containing protein 43 isoform X1 [K14546]
- 125356938: 5S ribosomal RNA [K01981]
- Mdn1 (125357132): midasin isoform X1 [K14572]
- Rrp7a (125357445): ribosomal RNA-processing protein 7 homolog A [K14545]
- Snu13 (125357755): NHP2-like protein 1 isoform X1 [K12845]
- Nob1 (125358232): RNA-binding protein NOB1 [K11883]
- Utp4 (125358239): U3 small nucleolar RNA-associated protein 4 homolog isoform X1 [K14548]
- Csnk2a2 (125358386): casein kinase II subunit alpha' [K03097; EC 2.7.11.1]
- Gnl3 (125358602): guanine nucleotide-binding protein-like 3 isoform X1 [K14538]
- Nvl (125360243): nuclear valosin-containing protein-like [K14571]
- Pop1 (125360490): ribonucleases P/MRP protein subunit POP1 [K01164; EC 3.1.26.5]
- Nat10 (125361650): RNA cytidine acetyltransferase [K14521; EC 2.3.1.-]
- Nxf1 (125362107): nuclear RNA export factor 1 [K14284]
- Fcf1 (125363246): rRNA-processing protein FCF1 homolog isoform X1 [K14566]
- Nol6 (125364106): nucleolar protein 6 [K14544]
- 125364353: small nucleolar RNA U3 [K14483]
- 125364460: LOW QUALITY PROTEIN: U3 small nucleolar RNA-associated protein 6 homolog [K14557]
- Utp6 (125365654): U3 small nucleolar RNA-associated protein 6 homolog [K14557]
- Utp18 (125366117): U3 small nucleolar RNA-associated protein 18 homolog [K14553]
- Rpp25l (125366172): ribonuclease P protein subunit p25-like protein [K14525; EC 3.1.26.5]
- 125366639: small nucleolar RNA U3 [K14483]
- 125366640: small nucleolar RNA U3 [K14483]
- Heatr1 (125366792): HEAT repeat-containing protein 1 [K14550]
- Rpp38 (125367137): ribonuclease P protein subunit p38 [K14523; EC 3.1.26.5]
- Gtpbp4 (125367283): GTP-binding protein 4 [K06943]
- 125367384: 18S ribosomal RNA [K01979]
- Utp15 (125367492): U3 small nucleolar RNA-associated protein 15 homolog [K14549]
- Drosha (125367763): LOW QUALITY PROTEIN: ribonuclease 3 [K03685; EC 3.1.26.3]
- Ak6 (125367832): adenylate kinase isoenzyme 6 [K18532; EC 2.7.4.3]
- Efl1 (125368047): LOW QUALITY PROTEIN: elongation factor-like GTPase 1 [K14536; EC 3.6.5.-]
- Rcl1 (125368287): RNA 3'-terminal phosphate cyclase-like protein isoform X1 [K11108]
- Imp3 (125368343): LOW QUALITY PROTEIN: U3 small nucleolar ribonucleoprotein protein IMP3 [K14560]
- Rpp25 (125368498): ribonuclease P protein subunit p25 [K14525; EC 3.1.26.5]

[Related pathways]
- Ribosome
